A KEGG organism pathway
Organism: Vespa crabro (European hornet) (Eukaryotes > Animals > Insects > Hymenoptera)
Derived from the reference map by orthology, which does not show that the pathway is active here.

## Reactions
* 1D-myo-Inositol 3-phosphate => myo-Inositol. 1D-myo-Inositol 3-phosphate + H2O <=> myo-Inositol + Orthophosphate (R01187, EC 3.1.3.25). Catalysed by myo-inositol-1(or 4)-monophosphatase: 124426963, 124426964, 124426966, 124430559.
* myo-Inositol + CDP-diacylglycerol => 1-Phosphatidyl-D-myo-inositol. CDP-diacylglycerol + myo-Inositol <=> CMP + 1-Phosphatidyl-D-myo-inositol (R01802, EC 2.7.8.11). Catalysed by CDP-diacylglycerol--inositol 3-phosphatidyltransferase: Pis (124424480).
* 1-Phosphatidyl-D-myo-inositol => 1,2-Diacyl-sn-glycerol + Inositol 1-phosphate. 1-Phosphatidyl-D-myo-inositol + H2O <=> Inositol 1-phosphate + 1,2-Diacyl-sn-glycerol (R03332, EC 3.1.4.11). Catalysed by phosphatidylinositol phospholipase C, gamma-1: sl (124424037); phosphatidylinositol phospholipase C, beta: 124427698, Plc21C (124430245), 124431998; phosphatidylinositol phospholipase C, epsilon: 124423705.
* Inositol 1-phosphate => myo-Inositol. Inositol 1-phosphate + H2O <=> myo-Inositol + Orthophosphate (R01185, EC 3.1.3.25). Catalysed by myo-inositol-1(or 4)-monophosphatase: 124426963, 124426964, 124426966, 124430559.
* 1,2-Diacyl-sn-glycerol => Phosphatidate. ATP + 1,2-Diacyl-sn-glycerol <=> ADP + Phosphatidate (R02240, EC 2.7.1.107). Catalysed by diacylglycerol kinase (ATP): Dgk (124424371), Dgkepsilon (124425206), 124430357, rdgA (124431052).
* Phosphatidate => CDP-diacylglycerol. CTP + Phosphatidate <=> Diphosphate + CDP-diacylglycerol (R01799, EC 2.7.7.41). Catalysed by phosphatidate cytidylyltransferase: Cds (124429277).
* 1-Phosphatidyl-D-myo-inositol => 1-Phosphatidyl-1D-myo-inositol 4-phosphate. ATP + 1-Phosphatidyl-D-myo-inositol <=> ADP + 1-Phosphatidyl-1D-myo-inositol 4-phosphate (R03361, EC 2.7.1.67). Catalysed by phosphatidylinositol 4-kinase A: Pi4KIIIalpha (124430034); phosphatidylinositol 4-kinase type 2: Pi4KIIalpha (124430943); phosphatidylinositol 4-kinase B: fwd (124425114).
* 1-Phosphatidyl-1D-myo-inositol 4-phosphate => 1-Phosphatidyl-D-myo-inositol 4,5-bisphosphate. ATP + 1-Phosphatidyl-1D-myo-inositol 4-phosphate <=> ADP + 1-Phosphatidyl-D-myo-inositol 4,5-bisphosphate (R03469, EC 2.7.1.68). Catalysed by 1-phosphatidylinositol-4-phosphate 5-kinase: PIP5K59B (124423164).
* 1-Phosphatidyl-D-myo-inositol 4,5-bisphosphate => D-myo-Inositol 1,4,5-trisphosphate + 1,2-Diacyl-sn-glycerol. 1-Phosphatidyl-D-myo-inositol 4,5-bisphosphate + H2O <=> D-myo-Inositol 1,4,5-trisphosphate + 1,2-Diacyl-sn-glycerol (R03435, EC 3.1.4.11). Catalysed by phosphatidylinositol phospholipase C, gamma-1: sl; phosphatidylinositol phospholipase C, beta: 124427698, Plc21C, 124431998; phosphatidylinositol phospholipase C, epsilon: 124423705.
* D-myo-Inositol 1,4,5-trisphosphate => 1D-myo-Inositol 1,4-bisphosphate. D-myo-Inositol 1,4,5-trisphosphate + H2O <=> 1D-myo-Inositol 1,4-bisphosphate + Orthophosphate (R03394, EC 3.1.3.56). Catalysed by inositol polyphosphate 5-phosphatase INPP5A: 5PtaseI (124428538).
* 1D-myo-Inositol 1,4-bisphosphate => myo-Inositol 4-phosphate. 1D-myo-Inositol 1,3,4-trisphosphate + H2O <=> D-myo-Inositol 3,4-bisphosphate + Orthophosphate (R03427, EC 3.1.3.57). Catalysed by inositol polyphosphate 1-phosphatase: Ipp (124424639).
* myo-Inositol 4-phosphate => myo-Inositol. myo-Inositol 4-phosphate + H2O <=> myo-Inositol + Orthophosphate (R01186, EC 3.1.3.25). Catalysed by myo-inositol-1(or 4)-monophosphatase: 124426963, 124426964, 124426966, 124430559.
* D-myo-Inositol 1,4,5-trisphosphate => 1D-myo-Inositol 1,3,4,5-tetrakisphosphate. ATP + D-myo-Inositol 1,4,5-trisphosphate <=> ADP + 1D-myo-Inositol 1,3,4,5-tetrakisphosphate (R03433, EC 2.7.1.127). Catalysed by 1D-myo-inositol-triphosphate 3-kinase: IP3K2 (124422914), IP3K1 (124425828).
* 1D-myo-Inositol 1,3,4,5-tetrakisphosphate => 1D-myo-Inositol 1,3,4-trisphosphate. 1D-myo-Inositol 1,3,4,5-tetrakisphosphate + H2O <=> 1D-myo-Inositol 1,3,4-trisphosphate + Orthophosphate (R03430, EC 3.1.3.56). Catalysed by inositol polyphosphate 5-phosphatase INPP5A: 5PtaseI.
* 1D-myo-Inositol 1,3,4-trisphosphate => D-myo-Inositol 3,4-bisphosphate. 1D-myo-Inositol 1,4-bisphosphate + H2O <=> myo-Inositol 4-phosphate + Orthophosphate (R03393, EC 3.1.3.57). Catalysed by inositol polyphosphate 1-phosphatase: Ipp.
* 1D-myo-Inositol 1,3,4-trisphosphate => 1D-myo-Inositol 1,3,4,6-tetrakisphosphate. ATP + 1D-myo-Inositol 1,3,4-trisphosphate <=> ADP + 1D-myo-Inositol 1,3,4,6-tetrakisphosphate (R03429, EC 2.7.1.159). Catalysed by inositol-1,3,4-trisphosphate 5/6-kinase / inositol-tetrakisphosphate 1-kinase: 124428021.
* 1D-myo-Inositol 1,3,4,6-tetrakisphosphate => 1D-myo-Inositol 1,3,4,5,6-pentakisphosphate. ATP + 1D-myo-Inositol 1,3,4,6-tetrakisphosphate <=> ADP + 1D-myo-Inositol 1,3,4,5,6-pentakisphosphate (R03478, EC 2.7.1.140). Catalysed by inositol-polyphosphate multikinase: Ipk2 (124424744).
* 1D-myo-Inositol 1,3,4,5,6-pentakisphosphate => Phytic acid. Phytic acid + ADP <=> 1D-myo-Inositol 1,3,4,5,6-pentakisphosphate + ATP (R05202, EC 2.7.1.158). Catalysed by inositol-pentakisphosphate 2-kinase: Ipk1 (124429509).
* Phytic acid => 1-Diphosinositol pentakisphosphate. ATP + Phytic acid <=> ADP + 1-Diphosinositol pentakisphosphate (R05799, EC 2.7.4.24). Catalysed by inositol-hexakisphosphate/diphosphoinositol-pentakisphosphate 1-kinase: l(1)G0196 (124430471).
* 1-Diphosinositol pentakisphosphate => 1D-myo-Inositol 1,5-bis(diphosphate) 2,3,4,6-tetrakisphosphate. ATP + 1-Diphosinositol pentakisphosphate <=> ADP + 1D-myo-Inositol 1,5-bis(diphosphate) 2,3,4,6-tetrakisphosphate (R10548, EC 2.7.4.21). Catalysed by inositol-hexakisphosphate 5-kinase: Ip6k (124424372).
* Phytic acid => 5-PP-InsP5. ATP + Phytic acid <=> ADP + 5-PP-InsP5 (R09087, EC 2.7.4.21). Catalysed by inositol-hexakisphosphate 5-kinase: Ip6k.
* 5-PP-InsP5 => 1D-myo-Inositol 1,5-bis(diphosphate) 2,3,4,6-tetrakisphosphate. ATP + 5-PP-InsP5 <=> ADP + 1D-myo-Inositol 1,5-bis(diphosphate) 2,3,4,6-tetrakisphosphate (R08964, EC 2.7.4.24). Catalysed by inositol-hexakisphosphate/diphosphoinositol-pentakisphosphate 1-kinase: l(1)G0196.
* 1D-myo-Inositol 1,3,4-trisphosphate => D-myo-Inositol 1,3-bisphosphate. 1D-myo-Inositol 1,3,4-trisphosphate + H2O <=> D-myo-Inositol 1,3-bisphosphate + Orthophosphate (R10950, EC 3.1.3.66). Catalysed by inositol polyphosphate-4-phosphatase: 124423280.
* 1D-myo-Inositol 1,3,4,5-tetrakisphosphate => 1D-myo-Inositol 1,3,4,5,6-pentakisphosphate. ATP + 1D-myo-Inositol 1,3,4,5-tetrakisphosphate <=> ADP + 1D-myo-Inositol 1,3,4,5,6-pentakisphosphate (R10953, EC 2.7.1.151). Catalysed by inositol-polyphosphate multikinase: Ipk2.
* D-myo-Inositol 1,4,5-trisphosphate => 1D-myo-Inositol 1,4,5,6-tetrakisphosphate. ATP + D-myo-Inositol 1,4,5-trisphosphate <=> ADP + 1D-myo-Inositol 1,4,5,6-tetrakisphosphate (R05800, EC 2.7.1.151). Catalysed by inositol-polyphosphate multikinase: Ipk2.
* 1D-myo-Inositol 1,4,5,6-tetrakisphosphate => 1D-myo-Inositol 1,3,4,5,6-pentakisphosphate. ATP + 1D-myo-Inositol 1,4,5,6-tetrakisphosphate <=> ADP + 1D-myo-Inositol 1,3,4,5,6-pentakisphosphate (R05801, EC 2.7.1.151). Catalysed by inositol-polyphosphate multikinase: Ipk2.
* 1-Phosphatidyl-D-myo-inositol 4,5-bisphosphate => 1-Phosphatidyl-1D-myo-inositol 4-phosphate. 1-Phosphatidyl-D-myo-inositol 4,5-bisphosphate + H2O <=> 1-Phosphatidyl-1D-myo-inositol 4-phosphate + Orthophosphate (R04404, EC 3.1.3.36). Catalysed by inositol polyphosphate 5-phosphatase INPP5B/F: Ocrl (124426714); inositol polyphosphate 5-phosphatase INPP5E: INPP5E (124424844); synaptojanin: Synj (124426789).
* 1-Phosphatidyl-1D-myo-inositol 4-phosphate => 1-Phosphatidyl-1D-myo-inositol 3,4-bisphosphate. ATP + 1-Phosphatidyl-1D-myo-inositol 4-phosphate <=> ADP + 1-Phosphatidyl-1D-myo-inositol 3,4-bisphosphate (R05795, EC 2.7.1.154). Catalysed by phosphatidylinositol-4-phosphate 3-kinase: Pi3K68D (124422710); phosphoinositide-3-kinase regulatory subunit alpha/beta/delta: Pi3K21B (124425716).
* 1-Phosphatidyl-1D-myo-inositol 3,4-bisphosphate => 1-Phosphatidyl-1D-myo-inositol 3-phosphate. D-myo-Inositol 3,4-bisphosphate + H2O <=> 1D-myo-Inositol 3-phosphate + Orthophosphate (R04372, EC 3.1.3.66). Catalysed by inositol polyphosphate-4-phosphatase: 124423280.
* 1-Phosphatidyl-1D-myo-inositol 3-phosphate => 1-Phosphatidyl-D-myo-inositol. 1-Phosphatidyl-1D-myo-inositol 3-phosphate + H2O <=> 1-Phosphatidyl-D-myo-inositol + Orthophosphate (R03363, EC 3.1.3.67). Catalysed by phosphatidylinositol-3,4,5-trisphosphate 3-phosphatase and dual-specificity protein phosphatase PTEN: Pten (124429650).
* 1-Phosphatidyl-D-myo-inositol => 1-Phosphatidyl-1D-myo-inositol 3-phosphate. ATP + 1-Phosphatidyl-D-myo-inositol <=> ADP + 1-Phosphatidyl-1D-myo-inositol 3-phosphate (R03362, EC 2.7.1.137, 2.7.1.154). Catalysed by phosphatidylinositol 3-kinase: Pi3K59F (124427722); phosphatidylinositol-4-phosphate 3-kinase: Pi3K68D; phosphoinositide-3-kinase regulatory subunit alpha/beta/delta: Pi3K21B.
* 1-Phosphatidyl-1D-myo-inositol 3-phosphate => 1-Phosphatidyl-1D-myo-inositol 3,5-bisphosphate. ATP + 1-Phosphatidyl-1D-myo-inositol 3-phosphate <=> ADP + 1-Phosphatidyl-1D-myo-inositol 3,5-bisphosphate (R05802, EC 2.7.1.150). Catalysed by 1-phosphatidylinositol-3-phosphate 5-kinase: fab1 (124429211).
* 1-Phosphatidyl-1D-myo-inositol 3,5-bisphosphate => 1-Phosphatidyl-1D-myo-inositol 5-phosphate. 1-Phosphatidyl-1D-myo-inositol 3,5-bisphosphate + H2O <=> 1-Phosphatidyl-1D-myo-inositol 5-phosphate + Orthophosphate (R10928, EC 3.1.3.95). Catalysed by myotubularin-related protein 1/2: mtm (124429340); myotubularin-related protein 3/4: 124423428; myotubularin-related protein 6/7/8: Mtmr6 (124427144); myotubularin-related protein 14: EDTP (124424101).
* 1-Phosphatidyl-1D-myo-inositol 5-phosphate => 1-Phosphatidyl-D-myo-inositol 4,5-bisphosphate. ATP + 1-Phosphatidyl-1D-myo-inositol 5-phosphate <=> ADP + 1-Phosphatidyl-D-myo-inositol 4,5-bisphosphate (R05803, EC 2.7.1.149). Catalysed by 1-phosphatidylinositol-5-phosphate 4-kinase: PIP4K (124433077).
* 1-Phosphatidyl-D-myo-inositol 4,5-bisphosphate => Phosphatidylinositol-3,4,5-trisphosphate. ATP + 1-Phosphatidyl-D-myo-inositol 4,5-bisphosphate <=> ADP + Phosphatidylinositol-3,4,5-trisphosphate (R04545, EC 2.7.1.153). Catalysed by phosphatidylinositol-4,5-bisphosphate 3-kinase catalytic subunit alpha/beta/delta: Pi3K92E (124423208); phosphoinositide-3-kinase regulatory subunit alpha/beta/delta: Pi3K21B.
* Phosphatidylinositol-3,4,5-trisphosphate => 1-Phosphatidyl-D-myo-inositol 4,5-bisphosphate. Phosphatidylinositol-3,4,5-trisphosphate + H2O <=> 1-Phosphatidyl-D-myo-inositol 4,5-bisphosphate + Orthophosphate (R04513, EC 3.1.3.67). Catalysed by phosphatidylinositol-3,4,5-trisphosphate 3-phosphatase and dual-specificity protein phosphatase PTEN: Pten.
* 1-Phosphatidyl-D-myo-inositol 4,5-bisphosphate => 1-Phosphatidyl-1D-myo-inositol 5-phosphate. 1-Phosphatidyl-D-myo-inositol 4,5-bisphosphate + H2O <=> 1-Phosphatidyl-1D-myo-inositol 5-phosphate + Orthophosphate (R08981, EC 3.1.3.78). Catalysed by phosphatidylinositol-4,5-bisphosphate 4-phosphatase: 124424060.
* Phosphatidylinositol-3,4,5-trisphosphate => 1-Phosphatidyl-1D-myo-inositol 3,4-bisphosphate. Phosphatidylinositol-3,4,5-trisphosphate + H2O <=> 1-Phosphatidyl-1D-myo-inositol 3,4-bisphosphate + Orthophosphate (R09827, EC 3.1.3.36). Catalysed by inositol polyphosphate 5-phosphatase INPP5B/F: Ocrl; inositol polyphosphate 5-phosphatase INPP5E: INPP5E; synaptojanin: Synj.
* 1-Phosphatidyl-1D-myo-inositol 4-phosphate => 1,2-Diacyl-sn-glycerol + 1D-myo-Inositol 1,4-bisphosphate. 1-Phosphatidyl-1D-myo-inositol 4-phosphate + H2O <=> 1D-myo-Inositol 1,4-bisphosphate + 1,2-Diacyl-sn-glycerol (R10952, EC 3.1.4.11). Catalysed by phosphatidylinositol phospholipase C, gamma-1: sl; phosphatidylinositol phospholipase C, beta: 124427698, Plc21C, 124431998; phosphatidylinositol phospholipase C, epsilon: 124423705.
* 1-Phosphatidyl-1D-myo-inositol 4-phosphate => 1-Phosphatidyl-D-myo-inositol. 1-Phosphatidyl-1D-myo-inositol 4-phosphate + H2O <=> 1-Phosphatidyl-D-myo-inositol + Orthophosphate (R11680, EC 3.1.3.-). Catalysed by phosphatidylinositol 4-phosphatase: Sac1 (124422088); phosphatidylinositol 4-phosphatase: sp3 (124425948).
* 1-Phosphatidyl-D-myo-inositol => 1-Phosphatidyl-1D-myo-inositol 5-phosphate. ATP + 1-Phosphatidyl-D-myo-inositol <=> ADP + 1-Phosphatidyl-1D-myo-inositol 5-phosphate (R10951, EC 2.7.1.150). Catalysed by 1-phosphatidylinositol-3-phosphate 5-kinase: fab1.

## Other genes on the map
* 124431479: putative inositol monophosphatase 3 [K15759; EC 3.1.3.7]
* Itpr (124427667): inositol 1,4,5-trisphosphate receptor isoform X1 [K04958]
* Pkc53E (124431134): protein kinase C, brain isozyme isoform X1 [K02677; EC 2.7.11.13]

This pathway is Phosphatidylinositol signaling system - Vespa crabro (European hornet).
KEGG pathway vcrb04070
Class: Environmental Information Processing > Signal transduction
